Path2Models BMID000000142276: Carbon fixation pathways in prokaryotes
Organism: Dictyostelium purpureum
25 reactions and 46 genes.
The model assigns no subsystems; reactions are grouped by the KEGG pathway of their KEGG reaction, so a group may be only a fragment of its pathway. Arrows are two-way because the pipeline did not curate directions.

- ADP + phosphate + succinyl-CoA(5-) <=> CoA + succinate(2-) + ATP in the intracellular. Succinate:CoA ligase (ADP-forming) (EC 6.2.1.4, 6.2.1.5), encoded by DICPUDRAFT_156596 or DICPUDRAFT_158646 or DICPUDRAFT_159229. KEGG R00405.
- H(+) + succinate(2-) + FAD <=> H(+) + FADH2 + fumarate(2-) in the intracellular. Succinate:(acceptor) oxidoreductase (EC 1.3.5.1, 1.3.99.1), encoded by DICPUDRAFT_150238 or DICPUDRAFT_48520 or DICPUDRAFT_98679. KEGG R00408.
- H2O + fumarate(2-) <=> (S)-malate in the intracellular. (S)-malate hydro-lyase (fumarate-forming) (EC 4.2.1.2), encoded by DICPUDRAFT_158228. KEGG R01082.
- H(+) + NADH(2-) + oxaloacetate <=> NAD(+) + (S)-malate in the intracellular. (S)-malate:NAD+ oxidoreductase (EC 1.1.1.299, 1.1.1.37, 1.1.1.38), encoded by DICPUDRAFT_76668 or DICPUDRAFT_91907. KEGG R00342.
- H(+) + NADH(2-) + (6R)-5,10-methylenetetrahydrofolate <=> 5-methyltetrahydrofolate(2-) + NAD(+) in the intracellular. 5-methyltetrahydrofolate:NAD+ oxidoreductase (EC 1.5.1.20), encoded by DICPUDRAFT_34262. KEGG R07168.
- H(+) + NADH(2-) + acetoacetyl-CoA(4-) <=> (S)-3-hydroxybutanoyl-CoA(4-) + NAD(+) in the intracellular. (S)-3-Hydroxybutanoyl-CoA:NAD+ oxidoreductase (EC 1.1.1.157, 1.1.1.211, 1.1.1.35), encoded by DICPUDRAFT_81401. KEGG R01975.
- H2O + crotonoyl-CoA(4-) <=> (S)-3-hydroxybutanoyl-CoA(4-) in the intracellular. (S)-3-Hydroxybutanoyl-CoA hydro-lyase (EC 4.2.1.-, 4.2.1.116, 4.2.1.17, 4.2.1.55), encoded by DICPUDRAFT_54444. KEGG R03026.
- H2O + cis-aconitate(3-) <=> isocitrate(3-) in the intracellular. isocitrate hydro-lyase (cis-aconitate-forming) (EC 4.2.1.3), encoded by DICPUDRAFT_45137 or DICPUDRAFT_48011. KEGG R01900.
- CO(2) + 2-oxoglutarate + NADPH <=> NADP(+) + isocitrate(3-) in the intracellular. Isocitrate:NADP+ oxidoreductase (decarboxylating) (EC 1.1.1.42), encoded by DICPUDRAFT_154640 or DICPUDRAFT_52874 or DICPUDRAFT_80730 or DICPUDRAFT_98388. KEGG R00267.
- H(+) + malonyl-CoA(5-) + NADPH <=> CoA + 3-oxopropanoate + NADP(+) in the intracellular. 3-oxopropanoate:NADP+ oxidoreductase (CoA-malonylating) (EC 1.2.1.-, 1.2.1.18, 1.2.1.75), encoded by DICPUDRAFT_51594. KEGG R00740.
- (6R)-5,10-methylenetetrahydrofolate + NADP(+) <=> (6R)-5,10-methenyltetrahydrofolate + NADPH in the intracellular. 5,10-methylenetetrahydrofolate:NADP+ oxidoreductase (EC 1.5.1.5), encoded by DICPUDRAFT_47694. KEGG R01220.
- H2O + cis-aconitate(3-) <=> citrate in the intracellular. citrate hydro-lyase (cis-aconitate-forming) (EC 4.2.1.3, 4.2.1.4), encoded by DICPUDRAFT_45137 or DICPUDRAFT_48011. KEGG R01325.
- CoA + citrate + ATP <=> acetyl-CoA(4-) + oxaloacetate + ADP + phosphate in the intracellular. acetyl-CoA:oxaloacetate C-acetyltransferase [(pro-S)-carboxymethyl-forming, ADP-phosphorylating] (EC 2.3.3.8, 4.1.3.6), encoded by DICPUDRAFT_54141 or DICPUDRAFT_91676 or DICPUDRAFT_50173 or DICPUDRAFT_91550 or DICPUDRAFT_98481. KEGG R00352.
- diphosphate(3-) + AMP + acetyl-CoA(4-) <=> CoA + acetate + ATP in the intracellular. Acetate:CoA ligase (AMP-forming) (EC 6.2.1.1), encoded by DICPUDRAFT_159099 or DICPUDRAFT_51144. KEGG R00235.
- CoA + acetoacetyl-CoA(4-) <=> 2 acetyl-CoA(4-) in the intracellular. Acetyl-CoA:acetyl-CoA C-acetyltransferase (EC 2.3.1.16, 2.3.1.9), encoded by DICPUDRAFT_41631. KEGG R00238.
- H(+) + malonyl-CoA(5-) + ADP + phosphate <=> acetyl-CoA(4-) + ATP + bicarbonate in the intracellular. Acetyl-CoA:carbon-dioxide ligase (ADP-forming) (EC 6.4.1.2), encoded by DICPUDRAFT_50897. KEGG R00742.
- H(+) + (S)-methylmalonyl-CoA(5-) + ADP + phosphate <=> ATP + bicarbonate + propionyl-CoA(4-) in the intracellular. Propanoyl-CoA:carbon-dioxide ligase (ADP-forming) (EC 6.4.1.3), encoded by DICPUDRAFT_55697 or DICPUDRAFT_95166. KEGG R01859.
- H(+) + CO(2) + reduced ferredoxin + acetyl-CoA(4-) <=> CoA + oxidized ferredoxin + pyruvate in the intracellular. pyruvate:ferredoxin 2-oxidoreductase (CoA-acetylating) (EC 1.2.7.-, 1.2.7.1), encoded by DICPUDRAFT_146888 or DICPUDRAFT_149003 or DICPUDRAFT_46221 or DICPUDRAFT_51682. KEGG R01196.
- 2 H(+) + CO(2) + 2 reduced ferredoxin + succinyl-CoA(5-) <=> CoA + 2 oxidized ferredoxin + 2-oxoglutarate in the intracellular. 2-oxoglutarate:ferredoxin oxidoreductase (decarboxylating) (EC 1.2.7.3), encoded by DICPUDRAFT_46221 or DICPUDRAFT_46241 or DICPUDRAFT_56740. KEGG R01197.
- H2O + pyruvate + ATP <=> 2 H(+) + AMP + phosphoenolpyruvate + phosphate in the intracellular. ATP:pyruvate,water phosphotransferase (EC 2.7.9.2), encoded by DICPUDRAFT_50437. KEGG R00199.
- H(+) + oxaloacetate + phosphate <=> CO(2) + H2O + phosphoenolpyruvate in the intracellular. phosphate:oxaloacetate carboxy-lyase (adding phosphate;phosphoenolpyruvate-forming) (EC 4.1.1.31), encoded by DICPUDRAFT_97713 or DICPUDRAFT_152772 or DICPUDRAFT_47664. KEGG R00345.
- succinyl-CoA(5-) <=> (R)-methylmalonyl-CoA(5-) in the intracellular. (R)-Methylmalonyl-CoA CoA-carbonylmutase (EC 5.4.99.2), encoded by DICPUDRAFT_86554. KEGG R00833.
- (R)-methylmalonyl-CoA(5-) <=> (S)-methylmalonyl-CoA(5-) in the intracellular. Methylmalonyl-CoA epimerase (EC 5.1.99.1), encoded by DICPUDRAFT_149546. KEGG R02765.
- H2O + acryloyl-CoA(4-) <=> 3-hydroxypropanoyl-CoA(4-) in the intracellular. 3-Hydroxypropionyl-CoA hydro-lyase (EC 4.2.1.116, 4.2.1.17), encoded by DICPUDRAFT_54444. KEGG R03045.
- ATP + formate + (6S)-5,6,7,8-tetrahydrofolate <=> 10-formyltetrahydrofolate(2-) + ADP + phosphate in the intracellular. Formate:tetrahydrofolate ligase (ADP-forming) (EC 3.5.4.9, 6.3.4.3), encoded by DICPUDRAFT_97516 or DICPUDRAFT_39282 or DICPUDRAFT_47411. KEGG R00943.

Genes: DICPUDRAFT_159099, DICPUDRAFT_51144, DICPUDRAFT_156596, DICPUDRAFT_158646, DICPUDRAFT_159229, DICPUDRAFT_54141, DICPUDRAFT_91676, DICPUDRAFT_50173, DICPUDRAFT_91550, DICPUDRAFT_98481, DICPUDRAFT_158228, DICPUDRAFT_45137, DICPUDRAFT_48011, DICPUDRAFT_76668, DICPUDRAFT_91907, DICPUDRAFT_54444, DICPUDRAFT_41631, DICPUDRAFT_86554, DICPUDRAFT_149546, DICPUDRAFT_55697, DICPUDRAFT_95166, DICPUDRAFT_154640, DICPUDRAFT_52874, DICPUDRAFT_80730, DICPUDRAFT_98388, DICPUDRAFT_97713, DICPUDRAFT_152772, DICPUDRAFT_47664, DICPUDRAFT_50897, DICPUDRAFT_51594, DICPUDRAFT_34262, DICPUDRAFT_97516, DICPUDRAFT_39282, DICPUDRAFT_47411, DICPUDRAFT_81401, DICPUDRAFT_47694, DICPUDRAFT_146888, DICPUDRAFT_149003, DICPUDRAFT_46221, DICPUDRAFT_51682, DICPUDRAFT_50437, DICPUDRAFT_46241, DICPUDRAFT_56740, DICPUDRAFT_150238, DICPUDRAFT_48520, DICPUDRAFT_98679